GMP biosynthesis in Hymenobacter psychrophilus

Class: Purine metabolism. Proteins placed by automatic annotation (unreviewed entries).

Sub-pathway: GMP from XMP (L-Gln route)
Step 1 of 1: GMP synthase (glutamine-hydrolyzing) (EC 6.3.5.2). Genes: guaA (SAMN04488069_101220, A0A1H3BB10)
  XMP + L-glutamine + ATP + H2O = GMP + L-glutamate + AMP + diphosphate + 2 H(+) [RHEA:11680]
